Organism: Tripterygium wilfordii
Source: MapMan bin assignment (PLAZA 5.0)

Genes assigned to this bin (6):
TWI75G1768, TWI36G0837, TWI18G0127, TWI63G0076, TWI38G0116, TWI38G0079

MapMan bin: Protein biosynthesis > ribosome biogenesis > small ribosomal subunit (SSU) > SSU proteome > component RPS27
Identifier: 17.1.3.1.28
Parent bin: Protein biosynthesis > ribosome biogenesis > small ribosomal subunit (SSU) > SSU proteome
